Organism: Elaeis guineensis
Source: MapMan bin assignment (PLAZA 5.0)

Genes assigned to this bin (4):
p5.00_sc00009_p0148, p5.00_sc00038_p0147, p5.00_sc00168_p0007, p5.00_sc01802_p0001

MapMan bin: Protein biosynthesis > translation initiation > Pre-Initiation Complex (PIC) module > eIF1 PIC assembly factor activity > assembly factor (eIF1)
Identifier: 17.4.1.1.1
Parent bin: Protein biosynthesis > translation initiation > Pre-Initiation Complex (PIC) module > eIF1 PIC assembly factor activity
